A KEGG organism pathway
Organism: Caldicellulosiruptor hydrothermalis (Prokaryotes > Bacteria > other Bacillota > Caldicellulosiruptor)
The steps and any description are KEGG's general ones. This genome's genes are matched to them by orthology.

[Reactions]
L-Glutamate <=> Ammonia + 2-Oxoglutarate. L-Glutamate + NADP+ + H2O <=> 2-Oxoglutarate + Ammonia + NADPH + H+ (R00248, EC 1.4.1.13). Catalysed by glutamate synthase (NADPH) small chain: Calhy_0496, Calhy_2012.
L-Glutamine + 2-Oxoglutarate => L-Glutamate. 2 L-Glutamate + NADP+ <=> L-Glutamine + 2-Oxoglutarate + NADPH + H+ (R00114, EC 1.4.1.13). Catalysed by glutamate synthase (NADPH) small chain: Calhy_0496, Calhy_2012.
L-Glutamate => L-Glutamine. ATP + L-Glutamate + Ammonia <=> ADP + Orthophosphate + L-Glutamine (R00253, EC 6.3.1.2). Catalysed by glutamine synthetase: Calhy_2013.
L-Glutamine => Ammonia + L-Glutamate. L-Glutamine + H2O <=> L-Glutamate + Ammonia (R00256, EC 3.5.1.2, 6.3.5.5). Catalysed by carbamoyl-phosphate synthase large subunit: Calhy_1196, Calhy_1351; carbamoyl-phosphate synthase small subunit: Calhy_1197; phosphoribosylformylglycinamidine synthase subunit PurQ / glutaminase: Calhy_1286.
L-Glutamine => Carbamoyl phosphate. 2 ATP + L-Glutamine + HCO3- + H2O <=> 2 ADP + Orthophosphate + L-Glutamate + Carbamoyl phosphate (R00575, EC 6.3.5.5). Catalysed by carbamoyl-phosphate synthase large subunit: Calhy_1196, Calhy_1351; carbamoyl-phosphate synthase small subunit: Calhy_1197.
L-Glutamine => D-Glucosamine 6-phosphate. L-Glutamine + D-Fructose 6-phosphate <=> L-Glutamate + D-Glucosamine 6-phosphate (R00768, EC 2.6.1.16). Catalysed by glutamine---fructose-6-phosphate transaminase (isomerizing): Calhy_0081, Calhy_0203.
L-Glutamine => 5-Phosphoribosylamine. 5-Phosphoribosylamine + Diphosphate + L-Glutamate <=> L-Glutamine + 5-Phospho-alpha-D-ribose 1-diphosphate + H2O (R01072, EC 2.4.2.14). Catalysed by amidophosphoribosyltransferase: Calhy_1288.
L-Aspartate <=> Oxaloacetate. L-Aspartate + 2-Oxoglutarate <=> Oxaloacetate + L-Glutamate (R00355, EC 2.6.1.1). Catalysed by aspartate aminotransferase: Calhy_1606.
L-Aspartate => Oxaloacetate. L-Aspartate + H2O + Oxygen <=> Oxaloacetate + Ammonia + Hydrogen peroxide (R00357, EC 1.4.3.16). Catalysed by L-aspartate oxidase: Calhy_1512.
L-Aspartate => Fumarate. L-Aspartate <=> Fumarate + Ammonia (R00490, EC 4.3.1.1). Catalysed by aspartate ammonia-lyase: Calhy_2175.
L-Aspartate <=> L-Asparagine. ATP + L-Aspartate + L-Glutamine + H2O <=> AMP + Diphosphate + L-Asparagine + L-Glutamate (R00578, EC 6.3.5.4). Catalysed by asparagine synthase (glutamine-hydrolysing): Calhy_1198.
L-Aspartate => N6-(1,2-Dicarboxyethyl)-AMP. GTP + IMP + L-Aspartate <=> GDP + Orthophosphate + N6-(1,2-Dicarboxyethyl)-AMP (R01135, EC 6.3.4.4). Catalysed by adenylosuccinate synthase: Calhy_0025.
N6-(1,2-Dicarboxyethyl)-AMP => Fumarate. N6-(1,2-Dicarboxyethyl)-AMP <=> Fumarate + AMP (R01083, EC 4.3.2.2). Catalysed by adenylosuccinate lyase: Calhy_1605.
L-Aspartate => N-Carbamoyl-L-aspartate. Carbamoyl phosphate + L-Aspartate <=> Orthophosphate + N-Carbamoyl-L-aspartate (R01397, EC 2.1.3.2). Catalysed by aspartate carbamoyltransferase catalytic subunit: Calhy_1354.
L-Aspartate => N-(L-Arginino)succinate. ATP + L-Citrulline + L-Aspartate <=> AMP + Diphosphate + N-(L-Arginino)succinate (R01954, EC 6.3.4.5). Catalysed by argininosuccinate synthase: Calhy_1476.
N-(L-Arginino)succinate => Fumarate. N-(L-Arginino)succinate <=> Fumarate + L-Arginine (R01086, EC 4.3.2.1). Catalysed by argininosuccinate lyase: Calhy_1477.

This pathway is Alanine, aspartate and glutamate metabolism - Caldicellulosiruptor hydrothermalis.
KEGG pathway chd00250
Class: Metabolism > Amino acid metabolism
